One subsystem of 2607663.3 (emmamglass/ProbioticsAndWomensHealth), a genome-scale metabolic model of Yersinia canariae: 10 reactions and 17 genes.
The model file names no subsystems; reactions are grouped by the subsystem or pathway that their identifiers have in BiGG, VMH, KEGG or MetaCyc, so a group may be only a fragment of its pathway.
Identifiers like plen:EIM92_20900 are KEGG genes, often of other species, which seem to stand in for this genome's matching genes.

- 5-Amino-6--5-phosphoribitylaminouracil + H2O → 4--1-D-Ribitylamino-5-aminouracil + Phosphate in the cytosol. 5-amino-6-(5-phosphoribitylamino)uracil phosphatase (EC 3.1.3.-, 3.1.3.104), encoded by plen:EIM92_20900 or gym:GYMC10_5472 or yca:F0T03_01005 or fpd:CTM68_09610 or yca:F0T03_12595 or ocn:CUC15_14390 or cdj:BFC22_05320 or vpn:A21D_00197.
- 3-4-dihydroxy-2-butanone4-phosphate + 4--1-D-Ribitylamino-5-aminouracil → 6-7-Dimethyl-8--1-D-ribityllumazine + 2 H2O + Phosphate + H+ in the cytosol. 5-amino-6-(D-ribitylamino)uracil butanedionetransferase (EC 2.5.1.78), encoded by yca:F0T03_16400.
- H+ + 2 6-7-Dimethyl-8--1-D-ribityllumazine → Riboflavin + 4--1-D-Ribitylamino-5-aminouracil in the cytosol. 6,7-Dimethyl-8-(1-D-ribityl)lumazine:6,7-dimethyl-8-(1-D-ribityl) (EC 2.5.1.9), encoded by yca:F0T03_10245.
- ATP + Riboflavin ⇌ ADP + FMN in the cytosol. ATP:riboflavin 5'-phosphotransferase (EC 2.7.1.26), encoded by sbr:SY1_23010 or yca:F0T03_03675.
- FMN + H2O → Riboflavin + Phosphate + H+ in the cytosol. Fmn Hydrolase (EC 3.1.3.-, 3.1.3.102, 3.1.3.2), encoded by yca:F0T03_01005 or yca:F0T03_12595 or yca:F0T03_13360 or cdj:BFC22_05320.
- ATP + FMN → PPi + FAD in the cytosol. ATP:FMN adenylyltransferase (EC 2.7.7.2), encoded by sbr:SY1_23010 or yca:F0T03_03675.
- 3 H2O + GTP → 2,5-Diamino-6-(5'-phosphoribosylamino)-4-pyrimidineone + PPi + Formate + 3 H+ in the cytosol. GTP 7,8-8,9-dihydrolase (diphosphate-forming) (EC 3.5.4.25), encoded by arn:CGK93_10245 or yep:YE105_C2242.
- H2O + H+ + 2,5-Diamino-6-(5'-phosphoribosylamino)-4-pyrimidineone → 5-Amino-6--5-phosphoribosylaminouracil + NH3 in the cytosol. 2,5-Diamino-6-hydroxy-4-(5-phosphoribosylamino)-pyrimidine 2-aminohydrolase (EC 3.5.4.26), encoded by yca:F0T03_16405.
- NADP + 5-Amino-6--5-phosphoribitylaminouracil ⇌ NADPH + H+ + 5-Amino-6--5-phosphoribosylaminouracil in the cytosol. 5-Amino-6-(5-Phosphoribitylamino)Uracil:Nadp+ 1'-Oxidoreductase (EC 1.1.1.193), encoded by yca:F0T03_16405.
- D-Ribulose5-phosphate → Formate + H+ + 3-4-dihydroxy-2-butanone4-phosphate in the cytosol. 3,4-Dihydroxy-2-butanone 4-phosphate synthase (EC 4.1.99.12), encoded by yca:F0T03_18770.

Subsystem: Riboflavin metabolism